One carbon pool by folate in Campylobacter lanienae NCTC 13004
Subsystem of 1031753.3 (emmamglass/ProbioticsAndWomensHealth), a genome-scale metabolic model of Campylobacter lanienae NCTC 13004. It holds 7 reactions and 9 genes.
The model file names no subsystems; reactions are grouped by the subsystem or pathway that their identifiers have in BiGG, VMH, KEGG or MetaCyc, so a group may be only a fragment of its pathway.
Gene identifiers with a prefix, such as clx:CLAN_1228, appear to be sequence matches in KEGG and can belong to other species.

reaction | equation | compartment | EC | gene rule | PMID
10-Formyltetrahydrofolate:L-methionyl-tRNA N-formyltransferase | 10-Formyltetrahydrofolate + L-Methionyl-tRNA <=> Tetrahydrofolate + N-Formylmethionyl-tRNA + H+ | cytosol | 2.1.2.9 | clx:CLAN_1228 or chw:A2J15_000530 or clx:CLAN_0007 or exm:U719_10860 | -
N2-Formyl-N1-(5-phospho-D-ribosyl)glycinamide formyltransferase | 2 H+ + Tetrahydrofolate + N-Formyl-GAR <=> GAR + H2O + 5-10-Methenyltetrahydrofolate | cytosol | 2.1.2.2 | clx:CLAN_0102 | -
Methenyltetrahydrofolate Cyclohydrolase | H+ + 10-Formyltetrahydrofolate <=> 5-10-Methenyltetrahydrofolate + H2O | cytosol | 3.5.4.9 | clx:CLAN_0941 | -
Methylenetetrahydrofolate Dehydrogenase (Nadp+) | NADPH + 5-10-Methenyltetrahydrofolate <=> NADP + 5-10-Methylenetetrahydrofolate | cytosol | 1.5.1.5 | clx:CLAN_0941 | -
5-Methyltetrahydrofolate:Nad+ Oxidoreductase | NADH + 5-10-Methylenetetrahydrofolate + H+ <=> NAD + 5-Methyltetrahydrofolate | cytosol | 1.5.1.20 | chyo:CHH_0945 or bbar:RHAL1_02630 | -
5,10-methylenetetrahydrofolate reductase (FADH)-(NADP) | NADPH + H+ + 5-10-Methylenetetrahydrofolate <=> NADP + 5-Methyltetrahydrofolate | cytosol | 1.5.1.20 | chyo:CHH_0945 or bbar:RHAL1_02630 | -
5-Formyltetrahydrofolate Cyclo-Ligase | 5-Formyltetrahydrofolate + ATP => ADP + Phosphate + 5-10-Methenyltetrahydrofolate | cytosol | 6.3.3.2 | clx:CLAN_0996 | -

Genes: chyo:CHH_0945, bbar:RHAL1_02630, clx:CLAN_1228, chw:A2J15_000530, clx:CLAN_0007, exm:U719_10860, clx:CLAN_0941, clx:CLAN_0996, clx:CLAN_0102